Organism: Zea mays Ky21
Source: MaizeGDB_E2P2_Ky21 E2P2 pathway table (computationally predicted pathway/genome database)

Steps:
1. geranylgeranyl diphosphate + 5 3-methylbut-3-en-1-yl diphosphate => all-trans-nonaprenyl diphosphate + 5 diphosphate (EC 2.5.1.85)
   enzyme: all-trans-nonaprenyl-diphosphate synthase [geranylgeranyl-diphosphate specific], encoded by Zm00031ab308790

Genes (1): Zm00031ab308790

The pathway described above is: nonaprenyl diphosphate biosynthesis II

Identifier: PWY-6520
Synonyms: solanesyl diphosphate biosynthesis; solanesyl pyrophosphate biosynthesis
Pathway class: Polyprenyl Biosynthesis
Linked pathways: (2E,6E)-farnesyl diphosphate -> trans, trans-farnesyl diphosphate biosynthesis
Evidence in the reference record: computational

Summary (from the reference record of this pathway):
Isoprenoids are among the most diverse and widely distributed natural compounds. They include both essential products (sterols, quinones, prenylated proteins, chlorophylls) and secondary metabolites (plant terpenoids and hormones) [PMID 15024605]. In this pathway all-trans-geranyl-geranyl diphosphate and multiple units of isopentenyl diphosphate (IPP) undergo a series of polymerizations to form a polyisoprenoid chain of nine units, known as all-trans-nonaprenyl diphosphate or solanesyl diphosphate. In most organisms, the enzyme that adds the isoprenyl units to form all-trans-nonaprenyl diphosphate prefers geranyl diphosphate, as described in nonaprenyl diphosphate biosynthesis I. However, the enzymes found in Arabidopsis thaliana were shown to prefer all-trans-geranyl-geranyl diphosphate [PMID 12437513]. Additional isoprenoid units are added to a maximal length that is determined by the specific synthase. Most organisms generate polyprenyl chains of predominantly one length. Once completed, the polyprenyl chain is incorporated into other molecules, such as quinones. However, the enzyme that attaches the polyprenyl chain to the quinone precursor molecule does not have a preference towards a particular length. Thus, the length of the polyprenyl chain in the mature quinone molecule is determined by the predominant polyprenyl diphosphate synthase enzyme of the organism. Quinones with nine isoprenyl units in the side chains are very common. They are the predominant form of plastoquinones, found in green plants and cyanobacteria, and are the major quinones in some large Gram-negative and Gram-positive genera, including the Pseudomonads and the Streptococci. Nine-isoprenyl quinones are also found in many animals, including the rat. Arabidopsis thaliana col possesses two alleles of solanesyl diphosphate synthases - SPS2 supplies the precursor of the plastoquinone side-chain, while SPS1 contributes to the biosynthesis of the ubiquinone side-chain [PMID 15784989]. A third view of the pathway (PWY-5805-ARA) shows FPP as the starting compound and explicitly depicts the intermediate compounds.
